Organism: Theobroma cacao
Source: CocoaCyc enzyme list, placed on PMN pathways by enzyme name (computationally predicted pathway/genome database)

Steps:
1. L-serine + acetyl-CoA => O-acetyl-L-serine + coenzyme A (EC 2.3.1.30)
   enzyme: serine acetyltransferase, encoded by Thecc.06G237500, Thecc.07G017000, Thecc.01G007200, Thecc.09G092300
2. O-acetyl-L-serine + hydrogen sulfide => L-cysteine + acetate + H+ (EC 2.5.1.47)
   enzyme: O-acetylserine sulfhydrylase, encoded by Thecc.07G015000, Thecc.05G290100, Thecc.05G239400, Thecc.05G290700, Thecc.04G232400, Thecc.04G164100

Genes (10): Thecc.06G237500, Thecc.07G017000, Thecc.01G007200, Thecc.09G092300, Thecc.07G015000, Thecc.05G290100, Thecc.05G239400, Thecc.05G290700, Thecc.04G232400, Thecc.04G164100

Pathway name: L-cysteine biosynthesis I

Identifier: CYSTSYN-PWY
Pathway class: L-cysteine Biosynthesis
Linked pathways: L-cysteine -> L-methionine biosynthesis I; L-serine -> L-serine biosynthesis I
Evidence in the reference record: experimental

Summary (from the reference record of this pathway):
Cysteine biosynthesis represents the final step of sulfate assimilatory reduction and the sole entry point of reduced sulfur into an organic form in plants. Serine provides the amino acid backbone for cysteine synthesis which proceeds via the acetyl-activated intermediate O-acetylserine. Cysteine is not only a protein constituent, but a substrate for methionine biosynthesis, and a precursor for the synthesis of essential molecules such as glutathione, thiamine, biotin and coenzyme A. Both enzymes and the whole pathway occur in plastids, cytosol, and mitochondria. There are possible cross-talk and compensation of cysteine biosynthesis among the three subcellular locations[PMID 17293560]. Regulation mechanisms (reviewed in[PMID 16386330]): SAT activity limits the rate of cysteine formation. The cytosolic SAT isoforms are feedback inhibited by cysteine. In addition, SAT activity is regulated via the cysteine synthase complex (CSC) which consists of a dimmer of homotrimer SAT and a homodimer OAS-TL. By forming the complex, SAT becomes active whereas OAS-TL becomes inactive. When sulfide is in limited supply and OAS accumulates, it triggers the dissociation of the CSC complex. Thus SAT becomes inactive and consequently the consumption of serine and acetyl-CoA stops. The Arabidopsis genome contains five SAT genes and nine OAS-TL genes. SAT1, 3 and 5 are the predominantly expressed isoforms. The high Km of SAT2 and 4 suggests these two isoforms not likely important for cysteine biosynthesis in vivo[PMID 15579666]. OAS-TL A1, B and C are the three most expressed OAS-TL genes and the activities of the three isoforms have been characterized[PMID 10940562].
